# Other types of O-glycan biosynthesis - Euwallacea similis
KEGG pathway esim00514
Organism: Euwallacea similis (Eukaryotes > Animals > Insects > Coleoptera)
The steps and any description are KEGG's general ones. This genome's genes are matched to them by orthology.
Class: Metabolism > Glycan biosynthesis and metabolism

O-linked glycosylation is the attachment of monosaccharides to the hydroxyl groups of amino acids, mostly serine and threonine, and is found in eukaryotes, archaea and bacteria. O-glycans exhibit diverse types of modifications where the innermost monosaccharide is N-acetylgalactosamine (map00512), mannose in mammals (map00515), and others (this map) including N-acetylglucosamine, fucose, glucose, galactose, mannose in yeast and arabinose in plants.

Reactions:
  UDP-alpha-D-galactose + Procollagen 5-hydroxy-L-lysine <=> UDP + 5-(D-Galactosyloxy)-L-lysine-procollagen (R03380, EC 2.4.1.50). Catalysed by collagen beta-1,O-galactosyltransferase: 136411714.
  UDP-N-acetyl-D-galactosamine + [Protein]-L-serine <=> UDP + Tn antigen (R05907, EC 2.4.1.41). Catalysed by polypeptide N-acetylgalactosaminyltransferase: 136410134, 136412206, Pgant7 (136412856), Pgant6 (136413376), 136413922, Pgant2 (136414199), 136416813, Pgant5 (136416945), 136418043.
  UDP-D-galactose + Tn antigen <=> UDP + Thomsen-Friedenreich antigen (R05908, EC 2.4.1.122). Catalysed by glycoprotein-N-acetylgalactosamine 3-beta-galactosyltransferase: 136411720, 136418645, 136418690, C1GalTA (136419270).
  Dolichyl phosphate D-mannose + [Protein]-L-serine <=> Dolichyl phosphate + G13027 (R07620, EC 2.4.1.109). Catalysed by dolichyl-phosphate-mannose-protein mannosyltransferase: twisted (136410695), rt (136416322).
  UDP-D-xylose + G13051 <=> UDP + G03532 (R09290, EC 2.4.2.42). Catalysed by UDP-D-xylose:beta-D-glucoside alpha-1,3-D-xylosyltransferase: shams (136416714).
  GDP-L-fucose + [Protein]-L-serine <=> GDP + G13052 (R09295, EC 2.4.1.221). Catalysed by peptide-O-fucosyltransferase: O-fut2 (136416078), O-fut1 (136416899).
  UDP-N-acetyl-D-glucosamine + G13052 <=> UDP + G13053 (R09296, EC 2.4.1.222). Catalysed by fringe: fng (136416659).
  UDP-N-acetyl-D-glucosamine + [Protein]-L-serine <=> UDP + G12573 (R09304, EC 2.4.1.255). Catalysed by protein O-GlcNAc transferase: sxc (136408312); EGF domain-specific O-GlcNAc transferase: Eogt (136410924).
  UDP-D-glucose + [Protein]-L-serine <=> UDP + G13051 (R09315, EC 2.4.1.376). Catalysed by EGF-domain serine glucosyl/xylosyltransferase: 136416968.
  UDP-D-glucose + G13052 <=> UDP + G10981 (R09316, EC 2.4.1.-). Catalysed by UDP-glucose:O-linked fucose beta-1,3-glucosyltransferase: 136416679.
  UDP-D-glucuronate + Thomsen-Friedenreich antigen <=> UDP + Glucuronylated core 1 glycans (linear) (R12482, EC 2.4.1.135). Catalysed by beta-1,3-glucuronyltransferase P: GlcAT-P (136414737).
  UDP-D-xylose + G03532 <=> UDP + G10913 (R12637, EC 2.4.2.62). Catalysed by xylosyl alpha-1,3-xylosyltransferase: Xxylt (136413989).
